EMBL GEMs Chitinimonas koreensis DSM 17726: Glycolysis / Gluconeogenesis
Organism: Chitinimonas koreensis DSM 17726
19 reactions and 23 genes.
The model file names no subsystems; reactions are grouped by the subsystem or pathway that their identifiers have in BiGG, VMH, KEGG or MetaCyc, so a group may be only a fragment of its pathway.

reaction | equation | compartment | EC | gene rule | PMID
ENO: Enolase | D-Glycerate 2-phosphate <-> H2O + Phosphoenolpyruvate | cytosol | 4.2.1.11 | WP_028446001.1 | -
PYK: Pyruvate kinase | ADP + H+ + Phosphoenolpyruvate -> ATP + Pyruvate | cytosol | 2.7.1.40 | WP_028446716.1 or WP_028447847.1 | -
PDH: Pyruvate dehydrogenase | CoA + NAD+ + Pyruvate -> Acetyl-CoA + CO2 + NADH | cytosol | 2.3.1.12 | (WP_028446719.1 and WP_028446720.1 and WP_028446721.1) or (WP_028446720.1 and WP_028446721.1 and WP_028446824.1) | -
PPS: Phosphoenolpyruvate synthase | ATP + H2O + Pyruvate -> AMP + 2 H+ + Phosphoenolpyruvate + Phosphate | cytosol | 2.7.9.2 | WP_028446004.1 | -
FBA: Fructose-bisphosphate aldolase | D-Fructose 1,6-bisphosphate <-> Dihydroxyacetone phosphate + Glyceraldehyde 3-phosphate | cytosol | 4.1.2.13 | WP_028447414.1 | -
TPI: Triose-phosphate isomerase | Dihydroxyacetone phosphate <-> Glyceraldehyde 3-phosphate | cytosol | 5.3.1.1 | WP_028445440.1 or WP_028446378.1 | -
GAPD: Glyceraldehyde-3-phosphate dehydrogenase | Glyceraldehyde 3-phosphate + NAD+ + Phosphate <-> 3-Phospho-D-glyceroyl phosphate + H+ + NADH | cytosol | 1.2.1.59 | WP_028446739.1 | -
PGK: Phosphoglycerate kinase | 3-Phospho-D-glycerate + ATP <-> 3-Phospho-D-glyceroyl phosphate + ADP | cytosol | 2.7.2.3 | WP_028447412.1 | -
FBP: Fructose-bisphosphatase | D-Fructose 1,6-bisphosphate + H2O -> D-Fructose 6-phosphate + Phosphate | cytosol | 3.1.3.11 | WP_034607765.1 | -
G6PI3: Glucose 6 phosphate isomerase | Beta D glucose 6 phosphate <-> D-Fructose 6-phosphate | cytosol | 5.3.1.9 | WP_028446723.1 | -
PGI: Glucose-6-phosphate isomerase | D-Glucose 6-phosphate <-> D-Fructose 6-phosphate | cytosol | 5.3.1.9 | WP_028446723.1 | -
HEX1: Hexokinase (D-glucose:ATP) | ATP + D-Glucose -> ADP + D-Glucose 6-phosphate + H+ | cytosol | 2.7.1.2 | WP_028446725.1 | -
PEPCK_re: PEPCK re | GTP + Oxaloacetate -> CO2 + GDP + Phosphoenolpyruvate | cytosol | 4.1.1.32 | WP_028445099.1 | -
PGM: Phosphoglycerate mutase | D-Glycerate 2-phosphate <-> 3-Phospho-D-glycerate | cytosol | 5.4.2.12 | WP_028446272.1 or WP_084300538.1 | -
GLBRAN2: 1,4-alpha-glucan branching enzyme (glycogen -> bglycogen) | Glycogen -> Branching glycogen | cytosol | 2.4.1.18 | WP_028444912.1 | -
GLDBRAN2: Glycogen debranching enzyme (bglycogen -> glycogen) | Branching glycogen -> Glycogen | cytosol | 2.4.1.18 | WP_034606079.1 | -
GLCP: Glycogen phosphorylase | Glycogen + Phosphate -> D-Glucose 1-phosphate | cytosol | - | - | -
GLGC: Glucose-1-phosphate adenylyltransferase | ATP + D-Glucose 1-phosphate + H+ -> ADPglucose + Diphosphate | cytosol | 2.7.7.27 | WP_028445476.1 | -
GLCS1: Glycogen synthase (ADPGlc) | ADPglucose -> ADP + Glycogen + H+ | cytosol | 2.4.1.21 | WP_028445478.1 | -

Genes: WP_028446001.1, WP_028447414.1, WP_034607765.1, WP_028446723.1, WP_028446739.1, WP_028444912.1, WP_028445478.1, WP_034606079.1, WP_028445476.1, WP_028446725.1, WP_028446719.1, WP_028446720.1, WP_028446721.1, WP_028446824.1, WP_028445099.1, WP_028447412.1, WP_028446272.1, WP_084300538.1, WP_028446004.1, WP_028446716.1, WP_028447847.1, WP_028445440.1, WP_028446378.1